# Sulfur relay system - Thermosynechococcus vestitus
KEGG pathway tel04122
Organism: Thermosynechococcus vestitus (Prokaryotes > Bacteria > Cyanobacteriota > Thermosynechococcus)
Genes are placed on KEGG's reference pathway by orthology. The organism may not use every step.
Class: Genetic Information Processing > Folding, sorting and degradation

Ubiquitin and ubiquitin-like proteins (Ubls) are signalling messengers that control many cellular functions, such as cell proliferation, apoptosis, and DNA repair. It is suggested that Ub-protein modification evolved from prokaryotic sulfurtransfer systems. Molybdenum cofactor (Moco) and thiamin are sulfur-containing cofactors whose biosynthesis includes a key sulfur transfer step that uses unique sulfur carrier proteins, MoaD and ThiS. Ubiquitin, MoaD, and ThiS are all structurally related proteins whose C-termini are activated through adenylation by homologous E1-like enzymes. s2T biosynthesis may share similar chemistry with Moco and thiamin synthesis. In Saccharomyces cerevisiae, Urm1 and Uba4 function as part of a ubl protein conjugation system, though they have sequence homology to bacterial sulfur-transfer enzymes and the ability to function in sulfur transfer.

Interactions and regulation (reference wiring, genes placed by orthology)
- nifS activates tll0397 [TST].
- ORF_ID:tsr0983/chain [moaD] binds moeB.
- ORF_ID:tsr0983/chain [moaD] activates moaE.
- nifS activates moeB.

Genes
- nifS (tll0913): cysteine desulfurase [K04487; EC 2.8.1.7]
- nifS (tlr0115): cysteine desulfurase [K04487; EC 2.8.1.7]
- tll0397: thiosulfate sulfurtransferase [K01011; EC 2.8.1.1, 2.8.1.2]
- tlr2256: tRNA(5-methylaminomethyl-2-thiouridylate)-methyltransferase [K00566; EC 2.8.1.13]
- moaE (tll1360): molybdopterin (MPT) converting factor, subunit 2 [K03635; EC 2.8.1.12]
- moaA (tll1363): molybdenum cofactor biosynthesis protein [K03639; EC 4.1.99.22]
- tsl1361: molybdopterin biosynthesis protein
- chain: sulfur-carrier protein [K03636]
- ORF_ID:tsr0983 (tsr0983): hypothetical protein [K03636]
- moeB (tlr2403): molybdopterin biosynthesis protein [K21147; EC 2.7.7.80, 2.7.7.-, 2.8.1.11, 2.8.1.-]
- moaC (tll1362): molybdenum cofactor biosynthesis protein [K03637; EC 4.6.1.17]
